Organism: Nematostella vectensis. Proteins placed by automatic annotation (unreviewed entries).

Other members. Genes: NEMVEDRAFT_v1g134535 (A7SVX8)

Pathway: 3',5'-cyclic AMP degradation (purine metabolism) in Nematostella vectensis.
